# Riboflavin metabolism - Levilactobacillus zymae
KEGG pathway lzy00740
Organism: Levilactobacillus zymae (Prokaryotes > Bacteria > Bacilli > Levilactobacillus)
The steps and any description are KEGG's general ones. This genome's genes are matched to them by orthology.
Class: Metabolism > Metabolism of cofactors and vitamins

## Reactions
  2,5-Diamino-6-(5-phospho-D-ribosylamino)pyrimidin-4(3H)-one => 5-Amino-6-(5'-phosphoribosylamino)uracil. 2,5-Diamino-6-(5-phospho-D-ribosylamino)pyrimidin-4(3H)-one + H2O <=> 5-Amino-6-(5'-phosphoribosylamino)uracil + Ammonia (R03459, EC 3.5.4.26). Catalysed by diaminohydroxyphosphoribosylaminopyrimidine deaminase / 5-amino-6-(5-phosphoribosylamino)uracil reductase: LZ3411_0129.
  5-Amino-6-(5'-phosphoribosylamino)uracil => 5-Amino-6-(5'-phospho-D-ribitylamino)uracil. 5-Amino-6-(5'-phospho-D-ribitylamino)uracil + NADP+ <=> 5-Amino-6-(5'-phosphoribosylamino)uracil + NADPH + H+ (R03458, EC 1.1.1.193). Catalysed by diaminohydroxyphosphoribosylaminopyrimidine deaminase / 5-amino-6-(5-phosphoribosylamino)uracil reductase: LZ3411_0129.
  5-Amino-6-(5'-phospho-D-ribitylamino)uracil => 5-Amino-6-(1-D-ribitylamino)uracil. 5-Amino-6-(5'-phospho-D-ribitylamino)uracil + H2O <=> 5-Amino-6-(1-D-ribitylamino)uracil + Orthophosphate (R07280, EC 3.1.3.104). Catalysed by 5-amino-6-(5-phospho-D-ribitylamino)uracil phosphatase: LZ3411_1359.
  5-Amino-6-(1-D-ribitylamino)uracil + L-3,4-Dihydroxybutan-2-one 4-phosphate => 6,7-Dimethyl-8-(D-ribityl)lumazine. 5-Amino-6-(1-D-ribitylamino)uracil + L-3,4-Dihydroxybutan-2-one 4-phosphate <=> 6,7-Dimethyl-8-(D-ribityl)lumazine + 2 H2O + Orthophosphate (R04457, EC 2.5.1.78). Catalysed by 6,7-dimethyl-8-ribityllumazine synthase: LZ3411_0132.
  6,7-Dimethyl-8-(D-ribityl)lumazine => Riboflavin. 2 6,7-Dimethyl-8-(D-ribityl)lumazine <=> Riboflavin + 5-Amino-6-(1-D-ribitylamino)uracil (R00066, EC 2.5.1.9). Catalysed by riboflavin synthase: LZ3411_0130.
  Riboflavin => FMN. ATP + Riboflavin <=> ADP + FMN (R00549, EC 2.7.1.26). Catalysed by riboflavin kinase / FMN adenylyltransferase: LZ3411_1090, LZ3411_2420.
  FMN => FAD. ATP + FMN <=> Diphosphate + FAD (R00161, EC 2.7.7.2). Catalysed by riboflavin kinase / FMN adenylyltransferase: LZ3411_1090, LZ3411_2420.
  FMN => Reduced FMN. Reduced FMN + NADP+ <=> FMN + NADPH + H+ (R05706, EC 1.5.1.38). Catalysed by FMN reductase (NADPH): LZ3411_2340.
  Dimethylallyl diphosphate => Dimethylallyl phosphate. Dimethylallyl diphosphate + H2O <=> Dimethylallyl phosphate + Orthophosphate (R12896, EC 3.6.1.-). Catalysed by ADP-ribose diphosphatase: LZ3411_0974.
  Prenol => Dimethylallyl phosphate. Prenol + ATP <=> Dimethylallyl phosphate + ADP (R12897, EC 2.7.1.-). Catalysed by hydroxyethylthiazole kinase: LZ3411_2111.
